Pathway: Lipoic acid metabolism - Mariluticola halotolerans
KEGG pathway mhar00785
Organism: Mariluticola halotolerans (Prokaryotes > Bacteria > Alphaproteobacteria > Mariluticola)
Derived from the reference map by orthology, which does not show that the pathway is active here.
Class: Metabolism > Metabolism of cofactors and vitamins

Pyruvate oxidation, pyruvate => acetyl-CoA (module M00307, complete in this genome):
(1) Pyruvate + Thiamin diphosphate => 2-(alpha-Hydroxyethyl)thiamine diphosphate. Pyruvate + Thiamin diphosphate <=> 2-(alpha-Hydroxyethyl)thiamine diphosphate + CO2 (R00014, EC 1.2.4.1). Catalysed by pyruvate dehydrogenase E1 component subunit alpha: pdhA (L1P08_03075); pyruvate dehydrogenase E1 component subunit beta: L1P08_03080.
(2) 2-(alpha-Hydroxyethyl)thiamine diphosphate + Enzyme N6-(lipoyl)lysine <=> [Dihydrolipoyllysine-residue acetyltransferase] S-acetyldihydrolipoyllysine + Thiamin diphosphate (R03270, EC 1.2.4.1). Catalysed by pyruvate dehydrogenase E1 component subunit alpha: pdhA; pyruvate dehydrogenase E1 component subunit beta: L1P08_03080.
(3) [Dihydrolipoyllysine-residue acetyltransferase] S-acetyldihydrolipoyllysine => Acetyl-CoA + Enzyme N6-(dihydrolipoyl)lysine. Acetyl-CoA + Enzyme N6-(dihydrolipoyl)lysine <=> CoA + [Dihydrolipoyllysine-residue acetyltransferase] S-acetyldihydrolipoyllysine (R02569, EC 2.3.1.12). Catalysed by pyruvate dehydrogenase E2 component (dihydrolipoyllysine-residue acetyltransferase): L1P08_03085.
Alternative to steps 1-3: Pyruvate => Acetyl-CoA. Pyruvate + CoA + NAD+ <=> Acetyl-CoA + CO2 + NADH + H+ (R00209, EC 1.2.1.104). Catalysed by pyruvate dehydrogenase E1 component subunit alpha: pdhA; pyruvate dehydrogenase E1 component subunit beta: L1P08_03080; dihydrolipoyl dehydrogenase: lpdA (L1P08_03095), lpdA (L1P08_11865); pyruvate dehydrogenase E2 component (dihydrolipoyllysine-residue acetyltransferase): L1P08_03085.
(4) Enzyme N6-(dihydrolipoyl)lysine <=> Enzyme N6-(lipoyl)lysine. Enzyme N6-(dihydrolipoyl)lysine + NAD+ <=> Enzyme N6-(lipoyl)lysine + NADH + H+ (R07618, EC 1.8.1.4). Catalysed by dihydrolipoyl dehydrogenase: lpdA.

Lipoic acid biosynthesis, plants and bacteria, octanoyl-ACP => dihydrolipoyl-E2/H (module M00881, complete in this genome):
(1) Octanoyl-[acp] => [Lipoyl-carrier protein E2]-N6-octanoyl-L-lysine. Octanoyl-[acp] + Lipoyl-carrier protein E2 <=> [Lipoyl-carrier protein E2]-N6-octanoyl-L-lysine + Acyl-carrier protein (R12427, EC 2.3.1.181). Catalysed by lipoyl(octanoyl) transferase: lipB (L1P08_04495).
(2) [Lipoyl-carrier protein E2]-N6-octanoyl-L-lysine => Enzyme N6-(dihydrolipoyl)lysine. [Lipoyl-carrier protein E2]-N6-octanoyl-L-lysine + [Fe-S] cluster scaffold protein carrying a [4Fe-4S]2+ cluster + 2 S-Adenosyl-L-methionine + 2 Reduced [2Fe-2S] ferredoxin + 8 H+ <=> Enzyme N6-(dihydrolipoyl)lysine + [Fe-S] cluster scaffold protein + 2 Hydrogen sulfide + 4 Fe2+ + 2 L-Methionine + 2 5'-Deoxyadenosine + 2 Oxidized [2Fe-2S] ferredoxin (R12423, EC 2.8.1.8). Catalysed by lipoyl synthase: lipA (L1P08_03110).
(3) From the substrate of step 1: Octanoyl-[acp] => [Glycine cleavage system H]-N6-octanoyl-L-lysine. Octanoyl-[acp] + Glycine cleavage system H <=> [Glycine cleavage system H]-N6-octanoyl-L-lysine + Acyl-carrier protein (R12428, EC 2.3.1.181). Catalysed by lipoyl(octanoyl) transferase: lipB.
(4) [Glycine cleavage system H]-N6-octanoyl-L-lysine => Dihydrolipoylprotein. [Glycine cleavage system H]-N6-octanoyl-L-lysine + [Fe-S] cluster scaffold protein carrying a [4Fe-4S]2+ cluster + 2 S-Adenosyl-L-methionine + 2 Reduced [2Fe-2S] ferredoxin + 8 H+ <=> Dihydrolipoylprotein + [Fe-S] cluster scaffold protein + 2 Hydrogen sulfide + 4 Fe2+ + 2 L-Methionine + 2 5'-Deoxyadenosine + 2 Oxidized [2Fe-2S] ferredoxin (R12424, EC 2.8.1.8). Catalysed by lipoyl synthase: lipA.

Glycine cleavage system (module M00621, complete in this genome):
(1) Glycine + Lipoylprotein <=> [Protein]-S8-aminomethyldihydrolipoyllysine + CO2 (R03425, EC 1.4.4.2). Catalysed by glycine cleavage system P protein (glycine dehydrogenase) subunit 1: gcvPA (L1P08_07605); glycine cleavage system P protein (glycine dehydrogenase) subunit 2: gcvPB (L1P08_07600).
(2) [Protein]-S8-aminomethyldihydrolipoyllysine + Tetrahydrofolate <=> Dihydrolipoylprotein + 5,10-Methylenetetrahydrofolate + Ammonia (R04125, EC 2.1.2.10). Catalysed by glycine cleavage system T protein (aminomethyltransferase): gcvT (L1P08_07615).
(3) Dihydrolipoylprotein <=> Lipoylprotein. Dihydrolipoylprotein + NAD+ <=> Lipoylprotein + NADH + H+ (R03815, EC 1.8.1.4). Catalysed by dihydrolipoyl dehydrogenase: lpdA.
(4) From the substrate of step 2: Glycine + Tetrahydrofolate => Ammonia + 5,10-Methylenetetrahydrofolate. Glycine + Tetrahydrofolate + NAD+ <=> 5,10-Methylenetetrahydrofolate + Ammonia + CO2 + NADH + H+ (R01221, EC 1.4.1.27). Catalysed by glycine cleavage system P protein (glycine dehydrogenase) subunit 1: gcvPA; glycine cleavage system P protein (glycine dehydrogenase) subunit 2: gcvPB; dihydrolipoyl dehydrogenase: lpdA; glycine cleavage system T protein (aminomethyltransferase): gcvT; glycine cleavage system H protein: gcvH (L1P08_07610).

Further reactions:
2-Oxoglutarate + Thiamin diphosphate => 3-Carboxy-1-hydroxypropyl-ThPP. 2-Oxoglutarate + Thiamin diphosphate <=> 3-Carboxy-1-hydroxypropyl-ThPP + CO2 (R00621, EC 1.2.4.2). Catalysed by 2-oxoglutarate dehydrogenase E1 component: L1P08_11850.
3-Carboxy-1-hydroxypropyl-ThPP + Enzyme N6-(lipoyl)lysine <=> [Dihydrolipoyllysine-residue succinyltransferase] S-succinyldihydrolipoyllysine + Thiamin diphosphate (R03316, EC 1.2.4.2). Catalysed by 2-oxoglutarate dehydrogenase E1 component: L1P08_11850.
[Dihydrolipoyllysine-residue succinyltransferase] S-glutaryldihydrolipoyllysine => Enzyme N6-(dihydrolipoyl)lysine + Glutaryl-CoA. Glutaryl-CoA + Enzyme N6-(dihydrolipoyl)lysine <=> CoA + [Dihydrolipoyllysine-residue succinyltransferase] S-glutaryldihydrolipoyllysine (R02571, EC 2.3.1.61). Catalysed by 2-oxoglutarate dehydrogenase E2 component (dihydrolipoamide succinyltransferase): odhB (L1P08_11855).
[Dihydrolipoyllysine-residue succinyltransferase] S-succinyldihydrolipoyllysine => Succinyl-CoA + Enzyme N6-(dihydrolipoyl)lysine. Succinyl-CoA + Enzyme N6-(dihydrolipoyl)lysine <=> CoA + [Dihydrolipoyllysine-residue succinyltransferase] S-succinyldihydrolipoyllysine (R02570, EC 2.3.1.61). Catalysed by 2-oxoglutarate dehydrogenase E2 component (dihydrolipoamide succinyltransferase): odhB.

Modules complete in this genome:
Glycine cleavage system (M00621)
Pyruvate oxidation, pyruvate => acetyl-CoA (M00307)
Lipoic acid biosynthesis, plants and bacteria, octanoyl-ACP => dihydrolipoyl-E2/H (M00881)
